Polyamine metabolism > putrescine biosynthesis > cytosolic pathway > ornithine decarboxylase
Tripterygium wilfordii, MapMan bin assignment (PLAZA 5.0)

Identifier: 8.1.2.1
Parent bin: Polyamine metabolism > putrescine biosynthesis > cytosolic pathway

Genes assigned to this bin (4):
TWI12G0461, TWI56G0120, TWI56G0218, TWI56G1016
